# Biotin metabolism - Pseudomonas corrugata
KEGG pathway pcg00780
Organism: Pseudomonas corrugata (Prokaryotes > Bacteria > other Gammaproteobacteria > Pseudomonas)
Genes are placed on KEGG's reference pathway by orthology. The organism may not use every step.
Only part of this genome's gene assignments is listed here.
Class: Metabolism > Metabolism of cofactors and vitamins

## Pimeloyl-ACP biosynthesis, BioC-BioH pathway, malonyl-ACP => pimeloyl-ACP (module M00572, complete in this genome)
Step 1: Malonyl-[acyl-carrier protein] => Malonyl-[acp] methyl ester. S-Adenosyl-L-methionine + Malonyl-[acyl-carrier protein] <=> S-Adenosyl-L-homocysteine + Malonyl-[acp] methyl ester (R09543, EC 2.1.1.197). Catalysed by malonyl-CoA O-methyltransferase: AXG94_12885.
Step 2: Malonyl-[acp] methyl ester => 3-Ketoglutaryl-[acp] methyl ester. Malonyl-[acp] methyl ester + Malonyl-[acyl-carrier protein] <=> 3-Ketoglutaryl-[acp] methyl ester + CO2 + Acyl-carrier protein (R10115, EC 2.3.1.41). Catalysed by 3-oxoacyl-[acyl-carrier-protein] synthase I: AXG94_17420.
Step 3: 3-Ketoglutaryl-[acp] methyl ester => 3-Hydroxyglutaryl-[acp] methyl ester. 3-Ketoglutaryl-[acp] methyl ester + NADPH + H+ <=> 3-Hydroxyglutaryl-[acp] methyl ester + NADP+ (R10116, EC 1.1.1.100). Catalysed by 3-oxoacyl-[acyl-carrier protein] reductase: AXG94_06780, fabG (AXG94_07135), fabG (AXG94_08825).
Step 4: 3-Hydroxyglutaryl-[acp] methyl ester => Enoylglutaryl-[acp] methyl ester. Reaction R10117.
Step 5: Enoylglutaryl-[acp] methyl ester => Glutaryl-[acp] methyl ester. Reaction R10118.
Step 6: Glutaryl-[acp] methyl ester => 3-Ketopimeloyl-[acp] methyl ester. Glutaryl-[acp] methyl ester + Malonyl-[acyl-carrier protein] <=> 3-Ketopimeloyl-[acp] methyl ester + CO2 + Acyl-carrier protein (R10119, EC 2.3.1.41). Catalysed by 3-oxoacyl-[acyl-carrier-protein] synthase I: AXG94_17420.
Step 7: 3-Ketopimeloyl-[acp] methyl ester => 3-Hydroxypimeloyl-[acp] methyl ester. 3-Ketopimeloyl-[acp] methyl ester + NADPH + H+ <=> 3-Hydroxypimeloyl-[acp] methyl ester + NADP+ (R10120, EC 1.1.1.100). Catalysed by 3-oxoacyl-[acyl-carrier protein] reductase: AXG94_06780, fabG.
Step 8: 3-Hydroxypimeloyl-[acp] methyl ester => Enoylpimeloyl-[acp] methyl ester. Reaction R10121.
Step 9: Enoylpimeloyl-[acp] methyl ester => Pimeloyl-[acyl-carrier protein] methyl ester. Reaction R10122.
Step 10: Pimeloyl-[acyl-carrier protein] methyl ester => Pimeloyl-[acyl-carrier protein]. Reaction R09725.

## Biotin biosynthesis, pimeloyl-ACP/CoA => biotin (module M00123, complete in this genome)
Step 1: Pimeloyl-[acyl-carrier protein] => 8-Amino-7-oxononanoate. Pimeloyl-[acyl-carrier protein] + L-Alanine <=> 8-Amino-7-oxononanoate + Acyl-carrier protein + CO2 (R10124, EC 2.3.1.47). Catalysed by 8-amino-7-oxononanoate synthase: AXG94_12895.
Step 2: New starting compound: Pimeloyl-CoA => 8-Amino-7-oxononanoate. Pimeloyl-CoA + L-Alanine <=> 8-Amino-7-oxononanoate + CoA + CO2 (R03210, EC 2.3.1.47). Catalysed by 8-amino-7-oxononanoate synthase: AXG94_12895.
Step 3: 8-Amino-7-oxononanoate => 7,8-Diaminononanoate. S-Adenosyl-L-methionine + 8-Amino-7-oxononanoate <=> S-Adenosyl-4-methylthio-2-oxobutanoate + 7,8-Diaminononanoate (R03231, EC 2.6.1.62). Catalysed by adenosylmethionine---8-amino-7-oxononanoate aminotransferase: AXG94_13425.
Step 4: 7,8-Diaminononanoate => Dethiobiotin. Reaction R03182.
Step 5: Dethiobiotin => Biotin. Reaction R01078.

## Further reactions
- Biotin => Biotinyl-5'-AMP. ATP + Biotin <=> Diphosphate + Biotinyl-5'-AMP (R01074, EC 6.3.4.15). Catalysed by BirA family transcriptional regulator, biotin operon repressor / biotin---[acetyl-CoA-carboxylase] ligase: AXG94_12495.
- Biotinyl-5'-AMP => Holo-[carboxylase]. Biotinyl-5'-AMP + Apo-[carboxylase] <=> AMP + Holo-[carboxylase] (R05145, EC 6.3.4.15). Catalysed by BirA family transcriptional regulator, biotin operon repressor / biotin---[acetyl-CoA-carboxylase] ligase: AXG94_12495.

## Modules complete in this genome
- Biotin biosynthesis, pimeloyl-ACP/CoA => biotin (M00123)
- Pimeloyl-ACP biosynthesis, BioC-BioH pathway, malonyl-ACP => pimeloyl-ACP (M00572)
